Regulon: LOC101500623 targets
Species: Cicer arietinum
Database: PlantRegMap
Method: promoter motif matches that lie in conserved elements or pass the FunTFBS conservation filter

Targets with a functional binding site (FunTFBS) (22):
LOC101488393, LOC101488412, LOC101490065, LOC101491164, LOC101491827, LOC101492122, LOC101492664, LOC101492797, LOC101493484, LOC101494177, LOC101494321, LOC101496372, LOC101497372, LOC101498018, LOC101500225, LOC101501770, LOC101502929, LOC101503075, LOC101504701, LOC101505003, LOC101506414, LOC101508897

Targets with a motif in a conserved element (60):
CDPK1, CiarC_r002, LOC101488341, LOC101490080, LOC101490522, LOC101490889, LOC101490969, LOC101491859, LOC101492332, LOC101493056, LOC101493444, LOC101493626, LOC101493807, LOC101493996, LOC101494180, LOC101494372, LOC101494788, LOC101495590, LOC101495993, LOC101496613, LOC101497020, LOC101497418, LOC101497449, LOC101498432, LOC101498838,
LOC101499040, LOC101499384, LOC101500005, LOC101500623, LOC101501583, LOC101504495, LOC101505409, LOC101506568, LOC101506684, LOC101506696, LOC101507192, LOC101507516, LOC101507664, LOC101507873, LOC101508011, LOC101509337, LOC101509739, LOC101510339, LOC101510412, LOC101510610, LOC101510818, LOC101511644, LOC101512214, LOC101512508, LOC101513107,
LOC101513526, LOC101513827, LOC101514407, LOC101514604, LOC101514657, LOC105851291, LOC105851921, LOC105852550, LOC105853009, ndhJ
